Threonine biosynthesis from homoserine

Organism: Medicago truncatula
Source: Plant Reactome R-MTR-1119262; GO: L-threonine biosynthetic process (GO:0009088)

Inferred computationally, by protein orthology, from the curated rice pathway; names of forms and residue numbers follow that pathway's proteins.

Parent pathway: Amino acid biosynthesis

Steps in order:

(1) homoserine kinase
Equation: homoserine + ATP → O-phospho-L-homoserine + ADP
Location: plastid stroma
Enzyme or catalyst: LOC11434404 [cytosol], homoserine kinase activity (EC 2.7.1.39)
Where:
  homoserine = L-homoserine
Follows, from another pathway: homoserine dehydrogenase (in Homoserine biosynthesis)
Followed by: step 2

(2) threonine synthase
Equation: O-phospho-L-homoserine + H2O → Pi + L-Thr
Location: cytosol
Enzyme or catalyst: Homologues of threonine synthase (LOC_OS01G49890.1), threonine synthase activity (EC 4.2.3.1)
Where:
  L-Thr = L-threonine zwitterion
  Homologues of threonine synthase (LOC_OS01G49890.1) = any of LOC11423271, gene27426

Genes (3): LOC11423271, LOC11434404, gene27426